Organism: Clytia hemisphaerica. Proteins placed by automatic annotation (unreviewed entries).

Sub-pathway: dTMP from thymine
Step 1 of 2: thymidine phosphorylase (EC 2.4.2.4); pyrimidine-nucleoside phosphorylase (EC 2.4.2.2). Genes: CLYHEMG002962 (A0A7M5V3J2), CLYHEMG025740 (A0A7M5XMJ5)
  thymidine + phosphate = 2-deoxy-alpha-D-ribose 1-phosphate + thymine [RHEA:16037]

Pathway: dTMP biosynthesis via salvage pathway (pyrimidine metabolism) in Clytia hemisphaerica.
